One subsystem of sjapgem S.japonica carotenoid curated, a genome-scale metabolic model of Saccharina japonica: 6 reactions and 37 genes.

1. 2,3,4-saturated fatty acyl-CoA synthetase
   ATP + a 2,3,4-saturated fatty acid + CoA => a 2,3,4-saturated fatty acyl CoA + diphosphate + AMP  (cytosol)
   Genes: (SJ03650) or (SJ13972) or (SJ08691) or (SJ08692) or (SJ05591) or (SJ08690)

2. acyl-CoA dehydrogenase
   a 2,3,4-saturated fatty acyl CoA + an oxidized electron-transfer flavoprotein + H+ => a (2E)-alkan-2-enoyl-CoA + a reduced electron-transfer flavoprotein  (cytosol)
   Genes: (SJ01215) or (SJ15262) or (SJ21233) or (SJ04334) or (SJ19669) or (SJ03090) or (SJ06470) or (SJ07909) or (SJ07452) or (SJ06456) or (SJ07241) or (SJ21703) or (SJ07451) or (SJ13468)

3. Δ3-cis-Δ2-trans-enoyl-CoA isomerase
   a (3Z)-alkan-3-enoyl-CoA <=> a (2E)-alkan-2-enoyl-CoA  (cytosol)
   Genes: (SJ22166) or (SJ11169) or (SJ07211)

4. enoyl-CoA hydratase
   a (2E)-alkan-2-enoyl-CoA + H2O => a (3S)-3-hydroxyacyl-CoA  (cytosol)
   Genes: (SJ21390) or (SJ10275) or (SJ07211) or (SJ03913) or (SJ14591) or (SJ03584)

5. 3-hydroxyacyl-CoA dehydrogenase
   NAD+ + a (3S)-3-hydroxyacyl-CoA => H+ + NADH + a 3-oxoacyl-CoA  (cytosol)
   Genes: (SJ21390) or (SJ01444) or (SJ17348) or (SJ16470) or (SJ16180) or (SJ07211) or (SJ06127) or (SJ03584)

6. acetyl-CoA C-acyltransferase
   a 3-oxoacyl-CoA + CoA => a 2,3,4-saturated fatty acyl CoA + acetyl-CoA  (cytosol)
   Genes: (SJ14898) or (SJ21818) or (SJ16470) or (SJ09371) or (SJ21817)

Subsystem: fatty acid beta-oxidation I